Organism: Cryptococcus wingfieldii CBS 7118. Proteins placed by automatic annotation (unreviewed entries).

Sub-pathway: CTP from cytidine
Step 1 of 3: uridine/cytidine kinase (EC 2.7.1.48). Genes: L198_07555 (A0A1E3I9W3)
  uridine + ATP = UMP + ADP + H(+) [RHEA:16825]
  cytidine + ATP = CMP + ADP + H(+) [RHEA:24674]

Pathway: CTP biosynthesis via salvage pathway (pyrimidine metabolism) in Cryptococcus wingfieldii CBS 7118.
